A KEGG organism pathway
Organism: Thermoleptolyngbya sichuanensis (Prokaryotes > Bacteria > Cyanobacteriota > Thermoleptolyngbya)
Genes are placed on KEGG's reference pathway by orthology. The organism may not use every step.

Genes:
  HPC62_22225: RNA-binding protein hfq [K03666]
  HPC62_09320: anthranilate synthase component I family protein [K01657; EC 4.1.3.27]
  HPC62_05530: aminodeoxychorismate/anthranilate synthase component II [K01658; EC 4.1.3.27]
  HPC62_05565: extracellular solute-binding protein [K02055]
  HPC62_09880: ABC transporter substrate-binding protein [K02055]
  HPC62_21995: extracellular solute-binding protein [K02055]
  HPC62_22610: extracellular solute-binding protein [K02055]
  HPC62_05555: ABC transporter permease subunit [K02053]
  HPC62_22600: ABC transporter permease [K02053]
  HPC62_05560: ABC transporter permease subunit [K02054]
  HPC62_22605: ABC transporter permease [K02054]
  HPC62_05550: ABC transporter ATP-binding protein [K02052]
  HPC62_22615: ABC transporter ATP-binding protein [K02052]
  HPC62_22245: AMP-binding protein [K01897; EC 6.2.1.3]
  HPC62_00445: cyclic nucleotide-binding domain-containing protein [K10914]
  HPC62_04230: Crp/Fnr family transcriptional regulator [K10914]
  HPC62_10185: cyclic nucleotide-binding domain-containing protein [K10914]
  HPC62_22885: Crp/Fnr family transcriptional regulator [K10914]
  ribD (HPC62_10940): bifunctional diaminohydroxyphosphoribosylaminopyrimidine deaminase/5-amino-6-(5-phosphoribosylamino)uracil reductase RibD [K11752; EC 3.5.4.26, 1.1.1.193]
  HPC62_22295: DMT family transporter [K09936]
  HPC62_04975: ABC transporter substrate-binding protein [K02035]
  HPC62_18005: peptide ABC transporter substrate-binding protein [K02035]
  HPC62_22170: peptide ABC transporter substrate-binding protein [K02035]
  HPC62_03785: ABC transporter permease [K02033]
  HPC62_08645: ABC transporter permease [K02033]
  HPC62_19385: ABC transporter permease [K02033]
  HPC62_06080: ABC transporter permease [K02034]
  HPC62_18635: ABC transporter permease [K02034]
  HPC62_19630: ABC transporter permease [K02034]
  HPC62_13420: ABC transporter ATP-binding protein [K02031, K02032]
  HPC62_16880: ABC transporter ATP-binding protein [K02031, K02032]
  yidC (HPC62_17945): membrane protein insertase YidC [K03217]
  HPC62_17745: peptidase S8 [K14645; EC 3.4.21.-]
  secE (HPC62_03885): preprotein translocase subunit SecE [K03073]
  secG (HPC62_07595): preprotein translocase subunit SecG [K03075]
  secY (HPC62_21395): preprotein translocase subunit SecY [K03076]
  secA (HPC62_20415): preprotein translocase subunit SecA [K03070; EC 7.4.2.8]
  ftsY (HPC62_05720): signal recognition particle-docking protein FtsY [K03110]
  ffh (HPC62_03620): signal recognition particle protein [K03106; EC 3.6.5.4]

Compounds on the reference map, across all species:
Oxygen; Orthophosphate; Sulfate; Succinate semialdehyde; 4-Aminobutanoate; L-Noradrenaline; L-Adrenaline; L-Fucose; N-Butyryl-L-homoserine lactone; N-(3-Oxooctanoyl)homoserine lactone; N-Heptanoylhomoserine lactone; N-(3-Hydroxy-7-cis-tetradecenoyl)homoserine lactone; 2-Heptyl-3-hydroxy-quinolone; AI-2; 3',5'-Cyclic diGMP; CAI-1; N-Acyl-L-homoserine lactone; cis-11-Methyl-2-dodecenoic acid; 2-Heptyl-4(1H)-quinolone; N-(4-Coumaroyl)-L-homoserine lactone; (4S)-4-Hydroxy-5-phosphooxypentane-2,3-dione; N-(3-Hydroxybutanoyl)-L-homoserine lactone; N-Hexanoyl-L-homoserine lactone; N-(3-Oxohexanoyl)-L-homoserine lactone; N-Octanoyl-L-homoserine lactone; N-3-Hydroxyoctanoyl-L-homoserine lactone; N-3-Oxo-dodecanoyl-L-homoserine lactone; cis-2-Dodecenoic acid; AIP-1; CSP; CSP; Blp; SHP2; SHP3; cCF10; iCF10; cAD1; iAD1; ComX pheromone; PhrA pentapeptide; PhrC pentapeptide; PhrE pentapeptide; PhrF pentapeptide; PhrG pentapeptide; PhrH pentapeptide; PhrK pentapeptide; NprX peptide; PapR peptide; AIP-2; AIP-3; AIP-4; AgrD peptide; AgrD1 peptide; GBAP; R-THMF

Name of this pathway: Quorum sensing - Thermoleptolyngbya sichuanensis
KEGG pathway theu02024
Class: Cellular Processes > Cellular community - prokaryotes

Quorum sensing (QS) is a regulatory system that allows bacteria to share information about cell density and adjust gene expression accordingly. All QS bacteria produce and release chemical signal molecules called autoinducers (AIs) that increase in concentration as a function of cell density. The most commonly studied AIs belong to one of the following three categories: acylated homoserine lactones, also referred to as AI-1, used by Gram-negative bacteria; peptide signals, used by Gram-positive bacteria; and AI-2, used by both Gram-negative and Gram-positive bacteria. QS can be divided into at least 4 steps: production of AIs by the bacterial cell; release of AIs, either actively or passively, into the surrounding environment; recognition of AIs by specific receptors; and leading to changes in gene regulation once they exceed a threshold concentration. The processes controlled by QS include virulence, competence, conjugation, antibiotic production, motility, sporulation, and biofilm formation.
